# Carbon fixation in photosynthetic organisms - Nonlabens tegetincola
KEGG pathway nsd00710
Organism: Nonlabens tegetincola (Prokaryotes > Bacteria > Bacteroidota > Nonlabens)
Genes are placed on KEGG's reference pathway by orthology. The organism may not use every step.
Only part of this genome's gene assignments is listed here.
Class: Metabolism > Energy metabolism

Reactions:
* 3-Phospho-D-glyceroyl phosphate => D-Glyceraldehyde 3-phosphate. D-Glyceraldehyde 3-phosphate + Orthophosphate + NAD+ <=> 3-Phospho-D-glyceroyl phosphate + NADH + H+ (R01061, EC 1.2.1.12). Catalysed by glyceraldehyde 3-phosphate dehydrogenase (phosphorylating): BST91_03145.
* D-Glyceraldehyde 3-phosphate <=> Glycerone phosphate (R01015, EC 5.3.1.1). Catalysed by triosephosphate isomerase (TIM): BST91_01985.
* D-Fructose 6-phosphate + D-Glyceraldehyde 3-phosphate <=> D-Erythrose 4-phosphate + D-Xylulose 5-phosphate (R01067, EC 2.2.1.1). Catalysed by transketolase: BST91_06505, BST91_06510.
* Sedoheptulose 7-phosphate + D-Glyceraldehyde 3-phosphate <=> D-Ribose 5-phosphate + D-Xylulose 5-phosphate (R01641, EC 2.2.1.1). Catalysed by transketolase: BST91_06505, BST91_06510.
